Purine metabolism - Rhodococcus aetherivorans
KEGG pathway rav00230
Organism: Rhodococcus aetherivorans (Prokaryotes > Bacteria > Actinomycetota > Rhodococcus)
The steps and any description are KEGG's general ones. This genome's genes are matched to them by orthology.
Class: Metabolism > Nucleotide metabolism

De novo purine biosynthesis, PRPP + glutamine => IMP (module M00048, complete in this genome):
Step 1: 5-Phospho-alpha-D-ribose 1-diphosphate + L-Glutamine => 5-Phosphoribosylamine. 5-Phosphoribosylamine + Diphosphate + L-Glutamate <=> L-Glutamine + 5-Phospho-alpha-D-ribose 1-diphosphate + H2O (R01072, EC 2.4.2.14). Catalysed by amidophosphoribosyltransferase: AAT18_05190.
Step 2: 5-Phosphoribosylamine => 5'-Phosphoribosylglycinamide. ATP + 5-Phosphoribosylamine + Glycine <=> ADP + Orthophosphate + 5'-Phosphoribosylglycinamide (R04144, EC 6.3.4.13). Catalysed by phosphoribosylamine---glycine ligase: AAT18_04595.
Step 3: 5'-Phosphoribosylglycinamide => 5'-Phosphoribosyl-N-formylglycinamide. 10-Formyltetrahydrofolate + 5'-Phosphoribosylglycinamide <=> Tetrahydrofolate + 5'-Phosphoribosyl-N-formylglycinamide (R04325, EC 2.1.2.2). Catalysed by phosphoribosylglycinamide formyltransferase 1: AAT18_06810. Alternatively: Formate + ATP + 5'-Phosphoribosylglycinamide <=> ADP + Orthophosphate + 5'-Phosphoribosyl-N-formylglycinamide (R06974, EC 6.3.1.21). Catalysed by phosphoribosylglycinamide formyltransferase 2: AAT18_20325.
Step 4: 5'-Phosphoribosyl-N-formylglycinamide => 2-(Formamido)-N1-(5'-phosphoribosyl)acetamidine. ATP + 5'-Phosphoribosyl-N-formylglycinamide + L-Glutamine + H2O <=> ADP + Orthophosphate + 2-(Formamido)-N1-(5'-phosphoribosyl)acetamidine + L-Glutamate (R04463, EC 6.3.5.3). Catalysed by phosphoribosylformylglycinamidine synthase subunit PurS: AAT18_05110; phosphoribosylformylglycinamidine synthase subunit PurQ / glutaminase: AAT18_05115; phosphoribosylformylglycinamidine synthase subunit PurL: AAT18_05170.
Step 5: 2-(Formamido)-N1-(5'-phosphoribosyl)acetamidine => Aminoimidazole ribotide. ATP + 2-(Formamido)-N1-(5'-phosphoribosyl)acetamidine <=> ADP + Orthophosphate + Aminoimidazole ribotide (R04208, EC 6.3.3.1). Catalysed by phosphoribosylformylglycinamidine cyclo-ligase: AAT18_05195.
Step 6: Aminoimidazole ribotide => 5-Carboxyamino-1-(5-phospho-D-ribosyl)imidazole. ATP + Aminoimidazole ribotide + HCO3- <=> ADP + Orthophosphate + 5-Carboxyamino-1-(5-phospho-D-ribosyl)imidazole (R07404, EC 6.3.4.18). Catalysed by 5-(carboxyamino)imidazole ribonucleotide synthase: AAT18_17305.
Step 7: 5-Carboxyamino-1-(5-phospho-D-ribosyl)imidazole <=> 1-(5-Phospho-D-ribosyl)-5-amino-4-imidazolecarboxylate (R07405, EC 5.4.99.18). Catalysed by 5-(carboxyamino)imidazole ribonucleotide mutase: AAT18_17300.
Step 8: 1-(5-Phospho-D-ribosyl)-5-amino-4-imidazolecarboxylate <=> 1-(5'-Phosphoribosyl)-5-amino-4-(N-succinocarboxamide)-imidazole. ATP + 1-(5-Phospho-D-ribosyl)-5-amino-4-imidazolecarboxylate + L-Aspartate <=> ADP + Orthophosphate + 1-(5'-Phosphoribosyl)-5-amino-4-(N-succinocarboxamide)-imidazole (R04591, EC 6.3.2.6). Catalysed by phosphoribosylaminoimidazole-succinocarboxamide synthase: AAT18_04840.
Step 9: 1-(5'-Phosphoribosyl)-5-amino-4-(N-succinocarboxamide)-imidazole <=> 1-(5'-Phosphoribosyl)-5-amino-4-imidazolecarboxamide. 1-(5'-Phosphoribosyl)-5-amino-4-(N-succinocarboxamide)-imidazole <=> Fumarate + 1-(5'-Phosphoribosyl)-5-amino-4-imidazolecarboxamide (R04559, EC 4.3.2.2). Catalysed by adenylosuccinate lyase: AAT18_04610.
Step 10: 1-(5'-Phosphoribosyl)-5-amino-4-imidazolecarboxamide => 1-(5'-Phosphoribosyl)-5-formamido-4-imidazolecarboxamide. 10-Formyltetrahydrofolate + 1-(5'-Phosphoribosyl)-5-amino-4-imidazolecarboxamide <=> Tetrahydrofolate + 1-(5'-Phosphoribosyl)-5-formamido-4-imidazolecarboxamide (R04560, EC 2.1.2.3). Catalysed by phosphoribosylaminoimidazolecarboxamide formyltransferase / IMP cyclohydrolase: purH (AAT18_06815).
Step 11: 1-(5'-Phosphoribosyl)-5-formamido-4-imidazolecarboxamide <=> IMP. IMP + H2O <=> 1-(5'-Phosphoribosyl)-5-formamido-4-imidazolecarboxamide (R01127, EC 3.5.4.10). Catalysed by phosphoribosylaminoimidazolecarboxamide formyltransferase / IMP cyclohydrolase: purH.

Purine degradation, xanthine => urea (module M00546, complete in this genome):
Step 1: Xanthine => Urate. Xanthine + NAD+ + H2O <=> Urate + NADH + H+ (R02103, EC 1.17.1.4). Catalysed by xanthine dehydrogenase YagR molybdenum-binding subunit: AAT18_16610; xanthine dehydrogenase YagS FAD-binding subunit: AAT18_16615; xanthine dehydrogenase YagT iron-sulfur-binding subunit: AAT18_16620.
Step 2: Urate => 5-Hydroxyisourate. Urate + Oxygen + H2O <=> 5-Hydroxyisourate + Hydrogen peroxide (R02106, EC 1.7.3.3). Catalysed by urate oxidase: AAT18_25545.
Step 3: 5-Hydroxyisourate => 5-Hydroxy-2-oxo-4-ureido-2,5-dihydro-1H-imidazole-5-carboxylate. 5-Hydroxyisourate + H2O <=> 5-Hydroxy-2-oxo-4-ureido-2,5-dihydro-1H-imidazole-5-carboxylate (R06601, EC 3.5.2.17). Catalysed by 5-hydroxyisourate hydrolase: AAT18_25550.
Step 4: 5-Hydroxy-2-oxo-4-ureido-2,5-dihydro-1H-imidazole-5-carboxylate => (S)-Allantoin. 5-Hydroxy-2-oxo-4-ureido-2,5-dihydro-1H-imidazole-5-carboxylate <=> (S)-Allantoin + CO2 (R06604, EC 4.1.1.97). Catalysed by 2-oxo-4-hydroxy-4-carboxy-5-ureidoimidazoline decarboxylase: AAT18_03395, AAT18_25555.
Step 5: (S)-Allantoin <=> Allantoate. (S)-Allantoin + H2O <=> Allantoate (R02425, EC 3.5.2.5). Catalysed by allantoinase: AAT18_25455.
Step 6: Allantoate <=> Urea. Allantoate + H2O <=> (S)-Ureidoglycolate + Urea (R02422, EC 3.5.3.4). Catalysed by allantoicase: AAT18_25460.

Adenine ribonucleotide degradation, AMP => Urate (module M00958, complete in this genome):
Step 1: AMP => IMP. Reaction R00181. No gene is listed for this step.
Step 2: IMP => Inosine. IMP + H2O <=> Inosine + Orthophosphate (R01126, EC 3.1.3.5). Catalysed by 5'-nucleotidase: AAT18_01695; 5'-nucleotidase: AAT18_20260; 5'/3'-nucleotidase: AAT18_19675.
Step 3: From the substrate of step 1: AMP => Adenosine. AMP + H2O <=> Adenosine + Orthophosphate (R00183, EC 3.1.3.5). Catalysed by 5'-nucleotidase: AAT18_01695; 5'-nucleotidase: AAT18_20260; 5'/3'-nucleotidase: AAT18_19675.
Step 4: Adenosine => Inosine. Adenosine + H2O <=> Inosine + Ammonia (R01560, EC 3.5.4.4). Catalysed by adenosine deaminase: AAT18_17640; purine-nucleoside/S-methyl-5'-thioadenosine phosphorylase / adenosine deaminase: AAT18_15330.
Step 5: Inosine <=> Hypoxanthine. Inosine + Orthophosphate <=> Hypoxanthine + alpha-D-Ribose 1-phosphate (R01863, EC 2.4.2.1). Catalysed by purine-nucleoside phosphorylase: AAT18_17555; purine-nucleoside/S-methyl-5'-thioadenosine phosphorylase / adenosine deaminase: AAT18_15330.
Step 6: Hypoxanthine => Xanthine. Hypoxanthine + NAD+ + H2O <=> Xanthine + NADH + H+ (R01768, EC 1.17.1.4). Catalysed by xanthine dehydrogenase YagR molybdenum-binding subunit: AAT18_16610; xanthine dehydrogenase YagS FAD-binding subunit: AAT18_16615; xanthine dehydrogenase YagT iron-sulfur-binding subunit: AAT18_16620.
Step 7: Xanthine => Urate. Reaction R02103 (AAT18_16610, AAT18_16615, AAT18_16620), as in step 1 of module M00546.

Guanine ribonucleotide biosynthesis, IMP => GDP,GTP (module M00050, complete in this genome):
Step 1: IMP => Xanthosine 5'-phosphate. IMP + NAD+ + H2O <=> Xanthosine 5'-phosphate + NADH + H+ (R01130, EC 1.1.1.205). Catalysed by IMP dehydrogenase: AAT18_17910, AAT18_17915.
Step 2: Xanthosine 5'-phosphate => GMP. ATP + Xanthosine 5'-phosphate + Ammonia <=> AMP + Diphosphate + GMP (R01230, EC 6.3.5.2). Catalysed by GMP synthase (glutamine-hydrolysing): AAT18_17900. Alternatively: ATP + Xanthosine 5'-phosphate + L-Glutamine + H2O <=> AMP + Diphosphate + GMP + L-Glutamate (R01231, EC 6.3.5.2). Catalysed by GMP synthase (glutamine-hydrolysing): AAT18_17900.
Step 3: GMP <=> GDP. ATP + GMP <=> ADP + GDP (R00332, EC 2.7.4.8). Catalysed by guanylate kinase: AAT18_13085.
Step 4: GDP <=> GTP. ATP + GDP <=> ADP + GTP (R00330, EC 2.7.4.6). Catalysed by nucleoside-diphosphate kinase: AAT18_11125.

Adenine ribonucleotide biosynthesis, IMP => ADP,ATP (module M00049, complete in this genome):
Step 1: IMP => N6-(1,2-Dicarboxyethyl)-AMP. GTP + IMP + L-Aspartate <=> GDP + Orthophosphate + N6-(1,2-Dicarboxyethyl)-AMP (R01135, EC 6.3.4.4). Catalysed by adenylosuccinate synthase: AAT18_20365.
Step 2: N6-(1,2-Dicarboxyethyl)-AMP => AMP. N6-(1,2-Dicarboxyethyl)-AMP <=> Fumarate + AMP (R01083, EC 4.3.2.2). Catalysed by adenylosuccinate lyase: AAT18_04610.
Step 3: AMP <=> ADP. ATP + AMP <=> 2 ADP (R00127, EC 2.7.4.3). Catalysed by adenylate kinase: AAT18_18140.
Step 4: ADP <=> ATP. ATP + NDP <=> ADP + Nucleoside triphosphate (R00331, EC 2.7.4.6). Catalysed by nucleoside-diphosphate kinase: AAT18_11125.

Deoxyribonucleotide biosynthesis, ADP/GDP/CDP/UDP => dATP/dGTP/dCTP/dUTP (module M00053, complete in this genome):
Step 1: ADP => dADP. dADP + Thioredoxin disulfide + H2O <=> Thioredoxin + ADP (R02017, EC 1.17.4.1). Catalysed by ribonucleoside-diphosphate reductase alpha chain: AAT18_16595, AAT18_20330; ribonucleoside-diphosphate reductase beta chain: AAT18_00135, AAT18_16590.
Step 2: dADP <=> dATP. ATP + dADP <=> ADP + dATP (R01137, EC 2.7.4.6). Catalysed by nucleoside-diphosphate kinase: AAT18_11125.
Step 3: New starting compound: GDP => dGDP. dGDP + Thioredoxin disulfide + H2O <=> GDP + Thioredoxin (R02019, EC 1.17.4.1). Catalysed by ribonucleoside-diphosphate reductase alpha chain: AAT18_16595, AAT18_20330; ribonucleoside-diphosphate reductase beta chain: AAT18_00135, AAT18_16590.
Step 4: dGDP <=> dGTP. ATP + dGDP <=> ADP + dGTP (R01857, EC 2.7.4.6). Catalysed by nucleoside-diphosphate kinase: AAT18_11125.
Step 5: New starting compound: CDP => dCDP. dCDP + Thioredoxin disulfide + H2O <=> Thioredoxin + CDP (R02024, EC 1.17.4.1). Catalysed by ribonucleoside-diphosphate reductase alpha chain: AAT18_16595, AAT18_20330; ribonucleoside-diphosphate reductase beta chain: AAT18_00135, AAT18_16590.
Step 6: dCDP => dCTP. ATP + dCDP <=> ADP + dCTP (R02326, EC 2.7.4.6). Catalysed by nucleoside-diphosphate kinase: AAT18_11125.
Step 7: New starting compound: UDP => dUDP. dUDP + Thioredoxin disulfide + H2O <=> Thioredoxin + UDP (R02018, EC 1.17.4.1). Catalysed by ribonucleoside-diphosphate reductase alpha chain: AAT18_16595, AAT18_20330; ribonucleoside-diphosphate reductase beta chain: AAT18_00135, AAT18_16590.
Step 8: dUDP => dUTP. ATP + dUDP <=> ADP + dUTP (R02331, EC 2.7.4.6). Catalysed by nucleoside-diphosphate kinase: AAT18_11125.

Guanine ribonucleotide degradation, GMP => Urate (module M00959, partly present):
Step 1: GMP => Guanosine. GMP + H2O <=> Guanosine + Orthophosphate (R01227, EC 3.1.3.5). Catalysed by 5'-nucleotidase: AAT18_01695; 5'-nucleotidase: AAT18_20260; 5'/3'-nucleotidase: AAT18_19675.
Step 2: Guanosine <=> Guanine. Guanosine + Orthophosphate <=> Guanine + alpha-D-Ribose 1-phosphate (R02147, EC 2.4.2.1). Catalysed by purine-nucleoside phosphorylase: AAT18_17555; purine-nucleoside/S-methyl-5'-thioadenosine phosphorylase / adenosine deaminase: AAT18_15330.
Step 3: Guanine => Xanthine. Reaction R01676. No gene is listed for this step.
Step 4: Xanthine => Urate. Reaction R02103 (AAT18_16610, AAT18_16615, AAT18_16620), as in step 1 of module M00546.

Further reactions:
  D-Ribose 5-phosphate => 5-Phospho-alpha-D-ribose 1-diphosphate. ATP + D-Ribose 5-phosphate <=> AMP + 5-Phospho-alpha-D-ribose 1-diphosphate (R01049, EC 2.7.6.1). Catalysed by ribose-phosphate pyrophosphokinase: AAT18_07340.
  1-(5'-Phosphoribosyl)-5-amino-4-imidazolecarboxamide <=> 5-Amino-4-imidazolecarboxyamide. 1-(5'-Phosphoribosyl)-5-amino-4-imidazolecarboxamide + Diphosphate <=> 5-Amino-4-imidazolecarboxyamide + 5-Phospho-alpha-D-ribose 1-diphosphate (R04378, EC 2.4.2.7). Catalysed by adenine phosphoribosyltransferase: AAT18_12525.
  Adenine => Hypoxanthine. Adenine + H2O <=> Hypoxanthine + Ammonia (R01244, EC 3.5.4.2). Catalysed by adenine deaminase: AAT18_08665.
  Hypoxanthine => IMP. IMP + Diphosphate <=> Hypoxanthine + 5-Phospho-alpha-D-ribose 1-diphosphate (R01132, EC 2.4.2.8). Catalysed by hypoxanthine phosphoribosyltransferase: AAT18_03430.
  Adenine <=> Deoxyadenosine. Deoxyadenosine + Orthophosphate <=> Adenine + 2-Deoxy-D-ribose 1-phosphate (R02557, EC 2.4.2.1). Catalysed by purine-nucleoside phosphorylase: AAT18_17555.
  dAMP <=> dADP. ATP + dAMP <=> ADP + dADP (R01547, EC 2.7.4.3). Catalysed by adenylate kinase: AAT18_18140.
  dAMP <=> Deoxyadenosine. dAMP + H2O <=> Deoxyadenosine + Orthophosphate (R02088, EC 3.1.3.5). Catalysed by 5'-nucleotidase: AAT18_01695; 5'-nucleotidase: AAT18_20260; 5'/3'-nucleotidase: AAT18_19675.
  Deoxyadenosine => Deoxyinosine. Deoxyadenosine + H2O <=> Deoxyinosine + Ammonia (R02556, EC 3.5.4.4). Catalysed by adenosine deaminase: AAT18_17640.
  Deoxyinosine <=> Hypoxanthine. Deoxyinosine + Orthophosphate <=> Hypoxanthine + 2-Deoxy-D-ribose 1-phosphate (R02748, EC 2.4.2.1). Catalysed by purine-nucleoside phosphorylase: AAT18_17555.
  AMP <=> Adenine. AMP + Diphosphate <=> Adenine + 5-Phospho-alpha-D-ribose 1-diphosphate (R00190, EC 2.4.2.7). Catalysed by adenine phosphoribosyltransferase: AAT18_12525.
  Inosine => Hypoxanthine. Inosine + H2O <=> Hypoxanthine + D-Ribose (R01770, EC 3.2.2.1). Catalysed by purine nucleosidase: AAT18_04865.
  Adenosine <=> AMP. ATP + Adenosine <=> ADP + AMP (R00185, EC 2.7.1.20). Catalysed by adenosine kinase: AAT18_15585.
  Adenosine => Adenine. Adenosine + H2O <=> Adenine + D-Ribose (R01245, EC 3.2.2.1). Catalysed by purine nucleosidase: AAT18_04865.
  Adenosine <=> Adenine. Adenosine + Orthophosphate <=> Adenine + alpha-D-Ribose 1-phosphate (R01561, EC 2.4.2.1). Catalysed by purine-nucleoside phosphorylase: AAT18_17555; purine-nucleoside/S-methyl-5'-thioadenosine phosphorylase / adenosine deaminase: AAT18_15330.
  Xanthine => Xanthosine 5'-phosphate. Xanthosine 5'-phosphate + Diphosphate <=> Xanthine + 5-Phospho-alpha-D-ribose 1-diphosphate (R02142, EC 2.4.2.8). Catalysed by hypoxanthine phosphoribosyltransferase: AAT18_03430.
  Xanthosine 5'-phosphate => Xanthosine. Xanthosine 5'-phosphate + H2O <=> Xanthosine + Orthophosphate (R02719, EC 3.1.3.5). Catalysed by 5'-nucleotidase: AAT18_01695; 5'-nucleotidase: AAT18_20260; 5'/3'-nucleotidase: AAT18_19675.
  Xanthosine => Xanthine. Xanthosine + H2O <=> Xanthine + D-Ribose (R02143, EC 3.2.2.1). Catalysed by purine nucleosidase: AAT18_04865.
  Xanthosine <=> Xanthine. Xanthosine + Orthophosphate <=> Xanthine + alpha-D-Ribose 1-phosphate (R02297, EC 2.4.2.1). Catalysed by purine-nucleoside phosphorylase: AAT18_17555.
  (S)-Allantoin <=> (R)(-)-Allantoin (R03925, EC 5.1.99.3). Catalysed by allantoin racemase: AAT18_05860.
  ADP => P1,P4-Bis(5'-adenosyl)tetraphosphate. ADP + ATP <=> Orthophosphate + P1,P4-Bis(5'-adenosyl)tetraphosphate (R00126, EC 2.7.7.53). Catalysed by ATP adenylyltransferase: AAT18_12445.
  ATP => AMP. ATP + H2O <=> AMP + Diphosphate (R00087, EC 3.6.1.9). Catalysed by nucleoside triphosphate diphosphatase: AAT18_07380.
  ATP => 3',5'-Cyclic AMP. ATP <=> 3',5'-Cyclic AMP + Diphosphate (R00089, EC 4.6.1.1). Catalysed by adenylate cyclase: AAT18_14490, AAT18_20095, AAT18_22640, AAT18_23395.
  GMP => IMP. IMP + Ammonia + NADP+ <=> GMP + NADPH + H+ (R01134, EC 1.7.1.7). Catalysed by GMP reductase: AAT18_14070.
  Guanosine => Guanine. Guanosine + H2O <=> Guanine + D-Ribose (R01677, EC 3.2.2.1). Catalysed by purine nucleosidase: AAT18_04865.
  Guanine => GMP. GMP + Diphosphate <=> Guanine + 5-Phospho-alpha-D-ribose 1-diphosphate (R01229, EC 2.4.2.8). Catalysed by hypoxanthine phosphoribosyltransferase: AAT18_03430.
  dGTP => dGMP. dGTP + H2O <=> dGMP + Diphosphate (R01855, EC 3.6.1.-). Catalysed by XTP/dITP diphosphohydrolase: AAT18_10415.
  dGMP <=> Deoxyguanosine. dGMP + H2O <=> Deoxyguanosine + Orthophosphate (R01968, EC 3.1.3.5). Catalysed by 5'-nucleotidase: AAT18_01695; 5'-nucleotidase: AAT18_20260; 5'/3'-nucleotidase: AAT18_19675.
  dGMP <=> dGDP. ATP + dGMP <=> ADP + dGDP (R02090, EC 2.7.4.8). Catalysed by guanylate kinase: AAT18_13085.
  N6-Succino-2-amino-2'-deoxyadenylate => dZMP. N6-Succino-2-amino-2'-deoxyadenylate <=> dZMP + Fumarate (R12851, EC 4.3.2.2). Catalysed by adenylosuccinate lyase: AAT18_04610.
  dZMP => dZDP. dZMP + ATP <=> dZDP + ADP (R12852, EC 2.7.4.8). Catalysed by guanylate kinase: AAT18_13085.
  dZDP => dZTP. dZDP + ATP <=> dZTP + ADP (R12853, EC 2.7.4.6). Catalysed by nucleoside-diphosphate kinase: AAT18_11125.
  Deoxyguanosine <=> Guanine. Deoxyguanosine + Orthophosphate <=> Guanine + 2-Deoxy-D-ribose 1-phosphate (R01969, EC 2.4.2.1). Catalysed by purine-nucleoside phosphorylase: AAT18_17555.
  dGTP => Deoxyguanosine. dGTP + H2O <=> Deoxyguanosine + Triphosphate (R01856, EC 3.1.5.1). Catalysed by dGTPase: AAT18_15970.
  GTP => GMP. GTP + H2O <=> GMP + Diphosphate (R00426, EC 3.6.1.9). Catalysed by nucleoside triphosphate diphosphatase: AAT18_07380.
  GTP => Guanosine 3'-diphosphate 5'-triphosphate. ATP + GTP <=> AMP + Guanosine 3'-diphosphate 5'-triphosphate (R00429, EC 2.7.6.5). Catalysed by GTP diphosphokinase / guanosine-3',5'-bis(diphosphate) 3'-diphosphatase: AAT18_12530; GTP pyrophosphokinase: AAT18_04825, AAT18_23325.
  Guanosine 3'-diphosphate 5'-triphosphate <=> Guanosine 3',5'-bis(diphosphate). Guanosine 3'-diphosphate 5'-triphosphate + H2O <=> Guanosine 3',5'-bis(diphosphate) + Orthophosphate (R03409, EC 3.6.1.11, 3.6.1.40). Catalysed by exopolyphosphatase / guanosine-5'-triphosphate,3'-diphosphate pyrophosphatase: AAT18_07605, AAT18_19365.
  Guanosine 3',5'-bis(diphosphate) <=> GDP. Guanosine 3',5'-bis(diphosphate) + H2O <=> GDP + Diphosphate (R00336, EC 3.1.7.2). Catalysed by GTP diphosphokinase / guanosine-3',5'-bis(diphosphate) 3'-diphosphatase: AAT18_12530.
  GTP => 3',5'-Cyclic GMP. GTP <=> 3',5'-Cyclic GMP + Diphosphate (R00434, EC 4.6.1.1). Catalysed by adenylate cyclase: AAT18_14490, AAT18_20095, AAT18_22640, AAT18_23395.
  IDP <=> ITP. ATP + IDP <=> ADP + ITP (R00722, EC 2.7.4.6). Catalysed by nucleoside-diphosphate kinase: AAT18_11125.
  ITP => IMP. ITP + H2O <=> IMP + Diphosphate (R00720, EC 3.6.1.66). Catalysed by XTP/dITP diphosphohydrolase: AAT18_10415; nucleoside triphosphate diphosphatase: AAT18_07380.
  alpha-D-Ribose 1-phosphate <=> D-Ribose 5-phosphate (R01057, EC 5.4.2.2). Catalysed by phosphoglucomutase: AAT18_16780.
  XTP => Xanthosine 5'-phosphate. XTP + H2O <=> Xanthosine 5'-phosphate + Diphosphate (R02720, EC 3.6.1.66). Catalysed by XTP/dITP diphosphohydrolase: AAT18_10415.
  dIDP <=> dITP. ATP + dIDP <=> ADP + dITP (R03530, EC 2.7.4.6). Catalysed by nucleoside-diphosphate kinase: AAT18_11125.
  dITP => 2'-Deoxyinosine 5'-phosphate. dITP + H2O <=> 2'-Deoxyinosine 5'-phosphate + Diphosphate (R03531, EC 3.6.1.66). Catalysed by XTP/dITP diphosphohydrolase: AAT18_10415.
  3'-AMP => Adenosine. 3'-AMP + H2O <=> Adenosine + Orthophosphate (R01562, EC 3.1.3.6). Catalysed by 5'/3'-nucleotidase: AAT18_19675.
  Guanosine 3'-phosphate => Guanosine. Guanosine 3'-phosphate + H2O <=> Guanosine + Orthophosphate (R02148, EC 3.1.3.6). Catalysed by 5'/3'-nucleotidase: AAT18_19675.
  Sulfate => Adenylyl sulfate. ATP + Sulfate <=> Diphosphate + Adenylyl sulfate (R00529, EC 2.7.7.4). Catalysed by bifunctional enzyme CysN/CysC: AAT18_10090; sulfate adenylyltransferase subunit 1: AAT18_16130; sulfate adenylyltransferase subunit 2: AAT18_10085, AAT18_16125.
  Adenylyl sulfate => 3'-Phosphoadenylyl sulfate. ATP + Adenylyl sulfate <=> ADP + 3'-Phosphoadenylyl sulfate (R00509, EC 2.7.1.25). Catalysed by bifunctional enzyme CysN/CysC: AAT18_10090.
  Adenylyl sulfate => P1,P4-Bis(5'-adenosyl)tetraphosphate. Adenylyl sulfate + ATP <=> Sulfate + P1,P4-Bis(5'-adenosyl)tetraphosphate (R01618, EC 2.7.7.53). Catalysed by ATP adenylyltransferase: AAT18_12445.

Modules complete in this genome:
  De novo purine biosynthesis, PRPP + glutamine => IMP (M00048)
  Adenine ribonucleotide biosynthesis, IMP => ADP,ATP (M00049)
  Guanine ribonucleotide biosynthesis, IMP => GDP,GTP (M00050)
  Deoxyribonucleotide biosynthesis, ADP/GDP/CDP/UDP => dATP/dGTP/dCTP/dUTP (M00053)
  PRPP biosynthesis, ribose-5P => PRPP (M00005)
  Purine degradation, xanthine => urea (M00546)
  Adenine ribonucleotide degradation, AMP => Urate (M00958)
